EMBL GEMs Lactobacillus kimchicus JCM 15530: Pyruvate metabolism
Organism: Lactobacillus kimchicus JCM 15530
10 reactions and 11 genes.
The model file names no subsystems; reactions are grouped by the subsystem or pathway that their identifiers have in BiGG, VMH, KEGG or MetaCyc, so a group may be only a fragment of its pathway.

1. Acetate kinase (ACKr), EC 2.7.2.15
   Acetate + ATP <-> Acetyl phosphate + ADP  (cytosol)
   Genes: WP_055679739.1 or WP_056942941.1

2. Phosphotransacetylase (PTAr), EC 2.3.1.8
   Acetyl-CoA + Phosphate <-> Acetyl phosphate + Coenzyme A  (cytosol)
   Genes: WP_056942464.1

3. Aldose reductase (acetol) (ALR3)
   Acetol + H+ + Nicotinamide adenine dinucleotide phosphate - reduced -> (S)-Propane-1,2-diol + Nicotinamide adenine dinucleotide phosphate  (cytosol)
   Genes: WP_056942940.1

4. Lactate racemase (LacR), EC 5.1.2.1
   L-Lactate <-> D-Lactate  (cytosol)
   Genes: WP_056942602.1

5. D-lactate dehydrogenase (LDH_D), EC 1.1.1.28
   D-Lactate + Nicotinamide adenine dinucleotide <-> H+ + Nicotinamide adenine dinucleotide - reduced + Pyruvate  (cytosol)
   Genes: WP_054659623.1 or WP_056942804.1

6. Pyruvate Oxidase (2) (POX2)
   H+ + H2O + 1.5 O2 + Phosphate + Pyruvate -> Acetyl phosphate + CO2 + 2 Hydrogen peroxide  (cytosol)
   Genes: WP_056942344.1

7. D-Lactaldehyde NAD+ oxidoreductase (glutathione-formylating) (LALDO)
   Reduced glutathione + D-Lactaldehyde + Nicotinamide adenine dinucleotide <-> H+ + (R)-S-Lactoylglutathione + Nicotinamide adenine dinucleotide - reduced  (cytosol)

8. Acetaldehyde dehydrogenase (acetylating) (ACALD), EC 1.2.1.10
   Acetaldehyde + Coenzyme A + Nicotinamide adenine dinucleotide <-> Acetyl-CoA + H+ + Nicotinamide adenine dinucleotide - reduced  (cytosol)
   Genes: WP_056943142.1

9. Alcohol dehydrogenase  reverse rxn  acetaldehyde   ethanol (ALCD2ir), EC 1.1.1.71
   Acetaldehyde + H+ + Nicotinamide adenine dinucleotide - reduced -> Ethanol + Nicotinamide adenine dinucleotide  (cytosol)
   Genes: WP_056941647.1 or WP_056943073.1

10. Alcohol dehydrogenase (ethanol) (ALCD2x), EC 1.1.1.71
   Ethanol + Nicotinamide adenine dinucleotide <-> Acetaldehyde + H+ + Nicotinamide adenine dinucleotide - reduced  (cytosol)
   Genes: WP_056941647.1 or WP_056942940.1 or WP_056943073.1